Activation of G protein gated Potassium channels

Organism: Gallus gallus
Source: Reactome R-GGA-1296041; GO: positive regulation of potassium ion transmembrane transport (GO:1901381)

Inferred computationally, by protein orthology, from the curated human pathway; names of forms and residue numbers follow that pathway's proteins.

References, PMID: 20655490

Part of: G protein gated Potassium channels

Steps:

(1) Activation of GIRK/Kir3 Channels
Inputs: K+ [cytosol]
Outputs: K+ [extracellular region]
Catalyst: GABA B receptor G-protein beta-gamma and Kir3 channel complex [plasma membrane], G-protein activated inward rectifier potassium channel activity (active unit: Kir heterotetramers)
Where:
  GABA B receptor G-protein beta-gamma and Kir3 channel complex = complex of GABA B receptor G-protein beta-gamma complex, Kir heterotetramers
  GABA B receptor G-protein beta-gamma complex = complex of G-protein beta-gamma complex, GABBR1:GABBR2:GABA
  G-protein beta-gamma complex = complex of G-protein gamma subunit, GNB
  G-protein gamma subunit = any of GNG2 (RCJMB04_22c19), GNG5, GNG7, GNGT2, GNG10, GNG11, GNG12
  GNB = any of GNB1, GNB3, GNB4, GNB5
  GABBR1:GABBR2:GABA = complex of GABBR1:GABBR2, GABA
  GABBR1:GABBR2 = complex of GABBR2, Ghost homologue of GABBR1
  GABA = gamma-aminobutyric acid zwitterion
  Kir heterotetramers = any of Kir2.1:Kirx.x heterotetramer, Kir3 heterotetramer, Kir4.2:Kir5.1 heterotetramer
  Kir2.1:Kirx.x heterotetramer = complex of 2 Kirx.x that interacts with Kir2.1, 2 KCNJ2
  Kirx.x that interacts with Kir2.1 = any of KCNJ12, KCNJ4, KCNJ16
  Kir3 heterotetramer = complex of 4 Kir3.x channels
  Kir3.x channels = any of KCNJ3, KCNJ6, KCNJ5
  Kir4.2:Kir5.1 heterotetramer = complex of 2 KCNJ15, 2 KCNJ16
References, PMID: 17185339

Participating genes (20): GABBR2, GNB1, GNB3, GNB4, GNB5, GNG10, GNG11, GNG12, GNG5, GNG7, GNGT2, KCNJ12, KCNJ15, KCNJ16, KCNJ2, KCNJ3, KCNJ4, KCNJ5, KCNJ6, RCJMB04_22c19